Fatty acid degradation - Variovorax boronicumulans
KEGG pathway vbo00071
Organism: Variovorax boronicumulans (Prokaryotes > Bacteria > Betaproteobacteria > Variovorax)
The steps and any description are KEGG's general ones. This genome's genes are matched to them by orthology.
Class: Metabolism > Lipid metabolism

## beta-Oxidation (module M00087, complete in this genome)
1. Palmitoyl-CoA => trans-Hexadec-2-enoyl-CoA. Palmitoyl-CoA + FAD <=> trans-Hexadec-2-enoyl-CoA + FADH2 (R01279, EC 1.3.8.7, 1.3.8.8, 1.3.99.-). Catalysed by acyl-CoA dehydrogenase: CKY39_01835, CKY39_10395, CKY39_10865, CKY39_16500, CKY39_21375, CKY39_22160, CKY39_26305, CKY39_26700, CKY39_28695, CKY39_28770, CKY39_29270; long-chain-acyl-CoA dehydrogenase: CKY39_02580, CKY39_28830; acyl-CoA dehydrogenase: CKY39_25535.
2. trans-Hexadec-2-enoyl-CoA <=> (S)-3-Hydroxyhexadecanoyl-CoA. (S)-3-Hydroxyhexadecanoyl-CoA <=> trans-Hexadec-2-enoyl-CoA + H2O (R04738, EC 4.2.1.17). Catalysed by enoyl-CoA hydratase: CKY39_28430; 3-hydroxyacyl-CoA dehydrogenase / enoyl-CoA hydratase / 3-hydroxybutyryl-CoA epimerase: CKY39_28800; 3-hydroxyacyl-CoA dehydrogenase / enoyl-CoA hydratase / 3-hydroxybutyryl-CoA epimerase / enoyl-CoA isomerase: CKY39_28785.
3. (S)-3-Hydroxyhexadecanoyl-CoA <=> 3-Oxopalmitoyl-CoA. (S)-3-Hydroxyhexadecanoyl-CoA + NAD+ <=> 3-Oxopalmitoyl-CoA + NADH + H+ (R04737, EC 1.1.1.35). Catalysed by 3-hydroxyacyl-CoA dehydrogenase / enoyl-CoA hydratase / 3-hydroxybutyryl-CoA epimerase: CKY39_28800; 3-hydroxyacyl-CoA dehydrogenase / enoyl-CoA hydratase / 3-hydroxybutyryl-CoA epimerase / enoyl-CoA isomerase: CKY39_28785; 3-hydroxyacyl-CoA dehydrogenase: CKY39_04025, CKY39_04235, CKY39_17475.
4. 3-Oxopalmitoyl-CoA <=> Tetradecanoyl-CoA + Acetyl-CoA. Tetradecanoyl-CoA + Acetyl-CoA <=> CoA + 3-Oxopalmitoyl-CoA (R03991, EC 2.3.1.16). Catalysed by acetyl-CoA acyltransferase: CKY39_04030, CKY39_04230, CKY39_12950, CKY39_17465, CKY39_28730.
5. Tetradecanoyl-CoA => trans-Tetradec-2-enoyl-CoA. Tetradecanoyl-CoA + FAD <=> trans-Tetradec-2-enoyl-CoA + FADH2 (R03990, EC 1.3.8.7, 1.3.8.8, 1.3.99.-). Catalysed by acyl-CoA dehydrogenase: CKY39_01835, CKY39_10395, CKY39_10865, CKY39_16500, CKY39_21375, CKY39_22160, CKY39_26305, CKY39_26700, CKY39_28695, CKY39_28770, CKY39_29270; long-chain-acyl-CoA dehydrogenase: CKY39_02580, CKY39_28830; acyl-CoA dehydrogenase: CKY39_25535.
6. trans-Tetradec-2-enoyl-CoA <=> (S)-3-Hydroxytetradecanoyl-CoA. (S)-3-Hydroxytetradecanoyl-CoA <=> trans-Tetradec-2-enoyl-CoA + H2O (R04740, EC 4.2.1.17). Catalysed by enoyl-CoA hydratase: CKY39_28430; 3-hydroxyacyl-CoA dehydrogenase / enoyl-CoA hydratase / 3-hydroxybutyryl-CoA epimerase: CKY39_28800; 3-hydroxyacyl-CoA dehydrogenase / enoyl-CoA hydratase / 3-hydroxybutyryl-CoA epimerase / enoyl-CoA isomerase: CKY39_28785.
7. (S)-3-Hydroxytetradecanoyl-CoA <=> 3-Oxotetradecanoyl-CoA. (S)-3-Hydroxytetradecanoyl-CoA + NAD+ <=> 3-Oxotetradecanoyl-CoA + NADH (R04739, EC 1.1.1.35). Catalysed by 3-hydroxyacyl-CoA dehydrogenase / enoyl-CoA hydratase / 3-hydroxybutyryl-CoA epimerase: CKY39_28800; 3-hydroxyacyl-CoA dehydrogenase / enoyl-CoA hydratase / 3-hydroxybutyryl-CoA epimerase / enoyl-CoA isomerase: CKY39_28785; 3-hydroxyacyl-CoA dehydrogenase: CKY39_04025, CKY39_04235, CKY39_17475.
8. 3-Oxotetradecanoyl-CoA <=> Lauroyl-CoA + Acetyl-CoA. Lauroyl-CoA + Acetyl-CoA <=> CoA + 3-Oxotetradecanoyl-CoA (R03858, EC 2.3.1.16). Catalysed by acetyl-CoA acyltransferase: CKY39_04030, CKY39_04230, CKY39_12950, CKY39_17465, CKY39_28730.
9. Lauroyl-CoA => 2-trans-Dodecenoyl-CoA. Lauroyl-CoA + FAD <=> 2-trans-Dodecenoyl-CoA + FADH2 (R03857, EC 1.3.8.7, 1.3.8.8, 1.3.99.-). Catalysed by acyl-CoA dehydrogenase: CKY39_01835, CKY39_10395, CKY39_10865, CKY39_16500, CKY39_21375, CKY39_22160, CKY39_26305, CKY39_26700, CKY39_28695, CKY39_28770, CKY39_29270; long-chain-acyl-CoA dehydrogenase: CKY39_02580, CKY39_28830; acyl-CoA dehydrogenase: CKY39_25535.
10. 2-trans-Dodecenoyl-CoA <=> (S)-3-Hydroxydodecanoyl-CoA. (S)-3-Hydroxydodecanoyl-CoA <=> 2-trans-Dodecenoyl-CoA + H2O (R04170, EC 4.2.1.17). Catalysed by enoyl-CoA hydratase: CKY39_28430; 3-hydroxyacyl-CoA dehydrogenase / enoyl-CoA hydratase / 3-hydroxybutyryl-CoA epimerase: CKY39_28800; 3-hydroxyacyl-CoA dehydrogenase / enoyl-CoA hydratase / 3-hydroxybutyryl-CoA epimerase / enoyl-CoA isomerase: CKY39_28785.
11. (S)-3-Hydroxydodecanoyl-CoA <=> 3-Oxododecanoyl-CoA. (S)-3-Hydroxydodecanoyl-CoA + NAD+ <=> 3-Oxododecanoyl-CoA + NADH + H+ (R04741, EC 1.1.1.35). Catalysed by 3-hydroxyacyl-CoA dehydrogenase / enoyl-CoA hydratase / 3-hydroxybutyryl-CoA epimerase: CKY39_28800; 3-hydroxyacyl-CoA dehydrogenase / enoyl-CoA hydratase / 3-hydroxybutyryl-CoA epimerase / enoyl-CoA isomerase: CKY39_28785; 3-hydroxyacyl-CoA dehydrogenase: CKY39_04025, CKY39_04235, CKY39_17475.
12. 3-Oxododecanoyl-CoA <=> Decanoyl-CoA + Acetyl-CoA. Decanoyl-CoA + Acetyl-CoA <=> CoA + 3-Oxododecanoyl-CoA (R04742, EC 2.3.1.16). Catalysed by acetyl-CoA acyltransferase: CKY39_04030, CKY39_04230, CKY39_12950, CKY39_17465, CKY39_28730.
13. Decanoyl-CoA => trans-Dec-2-enoyl-CoA. Decanoyl-CoA + FAD <=> trans-Dec-2-enoyl-CoA + FADH2 (R04754, EC 1.3.8.7, 1.3.8.8, 1.3.99.-). Catalysed by acyl-CoA dehydrogenase: CKY39_01835, CKY39_10395, CKY39_10865, CKY39_16500, CKY39_21375, CKY39_22160, CKY39_26305, CKY39_26700, CKY39_28695, CKY39_28770, CKY39_29270; long-chain-acyl-CoA dehydrogenase: CKY39_02580, CKY39_28830; acyl-CoA dehydrogenase: CKY39_25535.
14. trans-Dec-2-enoyl-CoA <=> (S)-Hydroxydecanoyl-CoA. (S)-Hydroxydecanoyl-CoA <=> trans-Dec-2-enoyl-CoA + H2O (R04744, EC 4.2.1.17). Catalysed by enoyl-CoA hydratase: CKY39_28430; 3-hydroxyacyl-CoA dehydrogenase / enoyl-CoA hydratase / 3-hydroxybutyryl-CoA epimerase: CKY39_28800; 3-hydroxyacyl-CoA dehydrogenase / enoyl-CoA hydratase / 3-hydroxybutyryl-CoA epimerase / enoyl-CoA isomerase: CKY39_28785.
15. (S)-Hydroxydecanoyl-CoA <=> 3-Oxodecanoyl-CoA. (S)-Hydroxydecanoyl-CoA + NAD+ <=> 3-Oxodecanoyl-CoA + NADH + H+ (R04743, EC 1.1.1.35). Catalysed by 3-hydroxyacyl-CoA dehydrogenase: CKY39_04025, CKY39_04235, CKY39_17475.
16. 3-Oxodecanoyl-CoA <=> Octanoyl-CoA + Acetyl-CoA. Octanoyl-CoA + Acetyl-CoA <=> CoA + 3-Oxodecanoyl-CoA (R03778, EC 2.3.1.16). Catalysed by acetyl-CoA acyltransferase: CKY39_04030, CKY39_04230, CKY39_12950, CKY39_17465, CKY39_28730.
17. Octanoyl-CoA => trans-Oct-2-enoyl-CoA. Octanoyl-CoA + FAD <=> trans-Oct-2-enoyl-CoA + FADH2 (R03777, EC 1.3.8.7, 1.3.8.8, 1.3.99.-). Catalysed by acyl-CoA dehydrogenase: CKY39_01835, CKY39_10395, CKY39_10865, CKY39_16500, CKY39_21375, CKY39_22160, CKY39_26305, CKY39_26700, CKY39_28695, CKY39_28770, CKY39_29270; long-chain-acyl-CoA dehydrogenase: CKY39_02580, CKY39_28830; acyl-CoA dehydrogenase: CKY39_25535.
18. trans-Oct-2-enoyl-CoA <=> (S)-3-Hydroxyoctanoyl-CoA. (S)-3-Hydroxyoctanoyl-CoA <=> trans-Oct-2-enoyl-CoA + H2O (R04746, EC 4.2.1.17). Catalysed by enoyl-CoA hydratase: CKY39_28430; 3-hydroxyacyl-CoA dehydrogenase / enoyl-CoA hydratase / 3-hydroxybutyryl-CoA epimerase: CKY39_28800; 3-hydroxyacyl-CoA dehydrogenase / enoyl-CoA hydratase / 3-hydroxybutyryl-CoA epimerase / enoyl-CoA isomerase: CKY39_28785.
19. (S)-3-Hydroxyoctanoyl-CoA <=> 3-Oxooctanoyl-CoA. (S)-3-Hydroxyoctanoyl-CoA + NAD+ <=> 3-Oxooctanoyl-CoA + NADH + H+ (R04745, EC 1.1.1.35). Catalysed by 3-hydroxyacyl-CoA dehydrogenase / enoyl-CoA hydratase / 3-hydroxybutyryl-CoA epimerase: CKY39_28800; 3-hydroxyacyl-CoA dehydrogenase / enoyl-CoA hydratase / 3-hydroxybutyryl-CoA epimerase / enoyl-CoA isomerase: CKY39_28785; 3-hydroxyacyl-CoA dehydrogenase: CKY39_04025, CKY39_04235, CKY39_17475.
20. 3-Oxooctanoyl-CoA <=> Hexanoyl-CoA + Acetyl-CoA. Hexanoyl-CoA + Acetyl-CoA <=> CoA + 3-Oxooctanoyl-CoA (R04747, EC 2.3.1.16). Catalysed by acetyl-CoA acyltransferase: CKY39_04030, CKY39_04230, CKY39_12950, CKY39_17465, CKY39_28730.
21. Hexanoyl-CoA => trans-Hex-2-enoyl-CoA. Hexanoyl-CoA + FAD <=> trans-Hex-2-enoyl-CoA + FADH2 (R04751, EC 1.3.8.1, 1.3.8.7, 1.3.8.8, 1.3.99.-). Catalysed by butyryl-CoA dehydrogenase: CKY39_29380; acyl-CoA dehydrogenase: CKY39_01835, CKY39_10395, CKY39_10865, CKY39_16500, CKY39_21375, CKY39_22160, CKY39_26305, CKY39_26700, CKY39_28695, CKY39_28770, CKY39_29270; long-chain-acyl-CoA dehydrogenase: CKY39_02580, CKY39_28830; acyl-CoA dehydrogenase: CKY39_25535.
22. trans-Hex-2-enoyl-CoA <=> (S)-Hydroxyhexanoyl-CoA. (S)-Hydroxyhexanoyl-CoA <=> trans-Hex-2-enoyl-CoA + H2O (R04749, EC 4.2.1.17). Catalysed by enoyl-CoA hydratase: CKY39_28430; 3-hydroxyacyl-CoA dehydrogenase / enoyl-CoA hydratase / 3-hydroxybutyryl-CoA epimerase: CKY39_28800; 3-hydroxyacyl-CoA dehydrogenase / enoyl-CoA hydratase / 3-hydroxybutyryl-CoA epimerase / enoyl-CoA isomerase: CKY39_28785.
23. (S)-Hydroxyhexanoyl-CoA <=> 3-Oxohexanoyl-CoA. (S)-Hydroxyhexanoyl-CoA + NAD+ <=> 3-Oxohexanoyl-CoA + NADH + H+ (R04748, EC 1.1.1.35). Catalysed by 3-hydroxyacyl-CoA dehydrogenase / enoyl-CoA hydratase / 3-hydroxybutyryl-CoA epimerase: CKY39_28800; 3-hydroxyacyl-CoA dehydrogenase / enoyl-CoA hydratase / 3-hydroxybutyryl-CoA epimerase / enoyl-CoA isomerase: CKY39_28785; 3-hydroxyacyl-CoA dehydrogenase: CKY39_04025, CKY39_04235, CKY39_17475.
24. 3-Oxohexanoyl-CoA <=> Butanoyl-CoA + Acetyl-CoA. Acetyl-CoA + Butanoyl-CoA <=> CoA + 3-Oxohexanoyl-CoA (R01177, EC 2.3.1.16, 2.3.1.9). Catalysed by acetyl-CoA C-acetyltransferase: CKY39_10235, CKY39_12810, CKY39_21110, CKY39_28805, CKY39_28860, CKY39_29390, CKY39_04230, CKY39_17465, CKY39_28730; acetyl-CoA acyltransferase: CKY39_04030, CKY39_04230, CKY39_12950, CKY39_17465, CKY39_28730.
25. Butanoyl-CoA => Crotonoyl-CoA. Butanoyl-CoA + FAD <=> FADH2 + Crotonoyl-CoA (R01175, EC 1.3.8.1, 1.3.8.7, 1.3.99.-). Catalysed by butyryl-CoA dehydrogenase: CKY39_29380; acyl-CoA dehydrogenase: CKY39_01835, CKY39_10395, CKY39_10865, CKY39_16500, CKY39_21375, CKY39_22160, CKY39_26305, CKY39_26700, CKY39_28695, CKY39_28770, CKY39_29270; acyl-CoA dehydrogenase: CKY39_25535.
26. Crotonoyl-CoA <=> (S)-3-Hydroxybutanoyl-CoA. (S)-3-Hydroxybutanoyl-CoA <=> Crotonoyl-CoA + H2O (R03026, EC 4.2.1.17). Catalysed by enoyl-CoA hydratase: CKY39_28430; 3-hydroxyacyl-CoA dehydrogenase / enoyl-CoA hydratase / 3-hydroxybutyryl-CoA epimerase: CKY39_28800; 3-hydroxyacyl-CoA dehydrogenase / enoyl-CoA hydratase / 3-hydroxybutyryl-CoA epimerase / enoyl-CoA isomerase: CKY39_28785.
27. (S)-3-Hydroxybutanoyl-CoA <=> Acetoacetyl-CoA. (S)-3-Hydroxybutanoyl-CoA + NAD+ <=> Acetoacetyl-CoA + NADH + H+ (R01975, EC 1.1.1.35). Catalysed by 3-hydroxyacyl-CoA dehydrogenase / enoyl-CoA hydratase / 3-hydroxybutyryl-CoA epimerase: CKY39_28800; 3-hydroxyacyl-CoA dehydrogenase / enoyl-CoA hydratase / 3-hydroxybutyryl-CoA epimerase / enoyl-CoA isomerase: CKY39_28785; 3-hydroxyacyl-CoA dehydrogenase: CKY39_04025, CKY39_04235, CKY39_17475.
28. Acetoacetyl-CoA <=> Acetyl-CoA. 2 Acetyl-CoA <=> CoA + Acetoacetyl-CoA (R00238, EC 2.3.1.16, 2.3.1.9). Catalysed by acetyl-CoA C-acetyltransferase: CKY39_10235, CKY39_12810, CKY39_21110, CKY39_28805, CKY39_28860, CKY39_29390, CKY39_04230, CKY39_17465, CKY39_28730; acetyl-CoA acyltransferase: CKY39_04030, CKY39_04230, CKY39_12950, CKY39_17465, CKY39_28730.

## Further reactions
  Hexadecanoic acid <=> Palmitoyl-CoA. ATP + Hexadecanoic acid + CoA <=> AMP + Palmitoyl-CoA + Diphosphate (R01280, EC 6.2.1.3). Catalysed by long-chain-fatty-acid---CoA ligase: CKY39_02235, CKY39_02280, CKY39_12770, CKY39_24365, CKY39_26285, CKY39_27080, CKY39_29520, CKY39_29675, CKY39_30100, CKY39_30425, CKY39_31040.
  (S)-3-Hydroxybutanoyl-CoA <=> (R)-3-Hydroxybutanoyl-CoA (R03276, EC 5.1.2.3). Catalysed by 3-hydroxyacyl-CoA dehydrogenase / enoyl-CoA hydratase / 3-hydroxybutyryl-CoA epimerase: CKY39_28800; 3-hydroxyacyl-CoA dehydrogenase / enoyl-CoA hydratase / 3-hydroxybutyryl-CoA epimerase / enoyl-CoA isomerase: CKY39_28785.
  Glutaryl-CoA => Crotonoyl-CoA. Glutaryl-CoA + FAD <=> FADH2 + Crotonoyl-CoA + CO2 (R02487, EC 1.3.8.6). Catalysed by glutaryl-CoA dehydrogenase: CKY39_00650.
  cis,cis-3,6-Dodecadienoyl-CoA <=> trans,cis-Lauro-2,6-dienoyl-CoA (R04756, EC 5.3.3.8). Catalysed by 3-hydroxyacyl-CoA dehydrogenase / enoyl-CoA hydratase / 3-hydroxybutyryl-CoA epimerase / enoyl-CoA isomerase: CKY39_28785.
  Primary alcohol <=> Aldehyde. Primary alcohol + NAD+ <=> Aldehyde + NADH + H+ (R00623, EC 1.1.1.1). Catalysed by S-(hydroxymethyl)glutathione dehydrogenase / alcohol dehydrogenase: CKY39_11700.
  Aldehyde <=> Fatty acid. Aldehyde + NAD+ + H2O <=> Fatty acid + NADH + H+ (R00631, EC 1.2.1.3). Catalysed by aldehyde dehydrogenase (NAD+): CKY39_08950, CKY39_11215, CKY39_19255.
  Fatty acid => alpha-Hydroxy fatty acid. [Reduced NADPH---hemoprotein reductase] + Fatty acid + Oxygen <=> alpha-Hydroxy fatty acid + [Oxidized NADPH---hemoprotein reductase] + H2O (R04121, EC 1.14.14.1). Catalysed by cytochrome P450 / NADPH-cytochrome P450 reductase: CKY39_29690.
  Oxidized rubredoxin => Reduced rubredoxin. 2 Reduced rubredoxin + NAD+ + H+ <=> 2 Oxidized rubredoxin + NADH (R02000, EC 1.18.1.3). Catalysed by 3-phenylpropionate/trans-cinnamate dioxygenase ferredoxin reductase component: CKY39_07740, CKY39_21965.

## Modules complete in this genome
  beta-Oxidation, acyl-CoA synthesis (M00086)
  beta-Oxidation (M00087)
